One subsystem of EMBL GEMs Flavobacterium ummariense DS 12, a genome-scale metabolic model of Flavobacterium ummariense DS 12: 33 reactions and 21 genes.
The model file names no subsystems; reactions are grouped by the subsystem or pathway that their identifiers have in BiGG, VMH, KEGG or MetaCyc, so a group may be only a fragment of its pathway.

reaction | equation | compartment | EC | gene rule | PMID
4 aminobutyrate reversible transport in via proton symport | 4-Aminobutanoate [extracellular space] + H+ [extracellular space] <=> 4-Aminobutanoate [cytosol] + H+ [cytosol] | several | - | - | -
Acetaldehyde reversible transport | Acetaldehyde [extracellular space] <=> Acetaldehyde [cytosol] | several | - | none (spontaneous) | -
L alanine reversible transport via proton symport | L-Alanine [extracellular space] + H+ [extracellular space] <=> L-Alanine [cytosol] + H+ [cytosol] | several | - | WP_091525949.1 | -
L arganine reversible transport via proton symport | L-Arginine [extracellular space] + H+ [extracellular space] => L-Arginine [cytosol] + H+ [cytosol] | several | - | WP_091520594.1 | -
Benzoate transport (diffusion) | Benzoate [extracellular space] <=> Benzoate [cytosol] | several | - | none (spontaneous) | -
Choline transport via proton symport | Choline [extracellular space] + H+ [extracellular space] <=> Choline [cytosol] + H+ [cytosol] | several | - | WP_091525940.1 | -
CO2 transporter via diffusion | CO2 [extracellular space] <=> CO2 [cytosol] | several | - | none (spontaneous) | -
Deoxyadenosine transport in via proton symport | Deoxyadenosine [extracellular space] + H+ [extracellular space] => Deoxyadenosine [cytosol] + H+ [cytosol] | several | - | WP_091520123.1 | -
Deoxycytidine transport in via proton symport | Deoxycytidine [extracellular space] + H+ [extracellular space] => Deoxycytidine [cytosol] + H+ [cytosol] | several | - | WP_091520123.1 | -
Deoxyguanosine transport in via proton symport | Deoxyguanosine [extracellular space] + H+ [extracellular space] => Deoxyguanosine [cytosol] + H+ [cytosol] | several | - | WP_091520123.1 | -
Deoxyinosine transport in via proton symport | Deoxyinosine [extracellular space] + H+ [extracellular space] => Deoxyinosine [cytosol] + H+ [cytosol] | several | - | WP_091520123.1 | -
Deoxyuridine transport in via proton symport | Deoxyuridine [extracellular space] + H+ [extracellular space] => Deoxyuridine [cytosol] + H+ [cytosol] | several | - | WP_091520123.1 | -
Ethanolamine transport via diffusion  extracellular | Ethanolamine [extracellular space] <=> Ethanolamine [cytosol] | several | - | - | -
D-glucose transport in via proton symport | D-Glucose [extracellular space] + H+ [extracellular space] => D-Glucose [cytosol] + H+ [cytosol] | several | - | WP_091519839.1 | -
Guanosine transport in via proton symport | Guanosine [extracellular space] + H+ [extracellular space] => Guanosine [cytosol] + H+ [cytosol] | several | - | WP_091520123.1 | -
H2O transport via diffusion | H2O [extracellular space] <=> H2O [cytosol] | several | - | WP_091518521.1 (can also be spontaneous) | -
H2St | Hydrogen sulfide [extracellular space] <=> Hydrogen sulfide [cytosol] | several | - | none (spontaneous) | -
Potassium reversible transport  via proton symport | H+ [extracellular space] + Potassium [extracellular space] => H+ [cytosol] + Potassium [cytosol] | several | - | WP_091520749.1 or WP_091520832.1 | -
Lactose transport via proton symport | H+ [extracellular space] + Lactose [extracellular space] <=> H+ [cytosol] + Lactose [cytosol] | several | - | - | -
Sodium proton antiporter  HNA is 11 | Sodium [cytosol] + H+ [extracellular space] => H+ [cytosol] + Sodium [extracellular space] | several | - | WP_091518846.1 or WP_091519792.1 or WP_091519795.1 or WP_091519798.1 or WP_091519802.1 or WP_091519806.1 or WP_091519809.1 or WP_091519813.1 or WP_091520277.1 or WP_091523830.1 | -
Ammonia reversible transport | Ammonium [extracellular space] <=> Ammonium [cytosol] | several | - | none (spontaneous) | -
NO transport (diffusion) | Nitric oxide [extracellular space] <=> Nitric oxide [cytosol] | several | - | - | -
O2 transport  diffusion | O2 [extracellular space] <=> O2 [cytosol] | several | - | none (spontaneous) | -
Ornithine transport via diffusion | Ornithine [extracellular space] <=> Ornithine [cytosol] | several | - | - | -
Phosphate reversible transport via symport | H+ [extracellular space] + Phosphate [extracellular space] <=> H+ [cytosol] + Phosphate [cytosol] | several | - | WP_091525362.1 | -
Putrescine transport in via proton symport, reversible | H+ [extracellular space] + Putrescine [extracellular space] => H+ [cytosol] + Putrescine [cytosol] | several | - | - | -
Pyridoxine transport via diffusion | Pyridoxine [extracellular space] <=> Pyridoxine [cytosol] | several | - | - | -
Spermidine transport out via proton antiport | Spermidine [cytosol] + H+ [extracellular space] => H+ [cytosol] + Spermidine [extracellular space] | several | - | WP_091522928.1 | -
Succinate transport via proton symport | H+ [extracellular space] + Succinate [extracellular space] <=> H+ [cytosol] + Succinate [cytosol] | several | - | WP_091518234.1 | -
Thiamine transport in via proton symport | H+ [extracellular space] + Thiamin [extracellular space] => H+ [cytosol] + Thiamin [cytosol] | several | - | - | -
Urea transport via facilitate diffusion | Urea [extracellular space] <=> Urea [cytosol] | several | - | - | -
Uridine transport in via proton symport | H+ [extracellular space] + Uridine [extracellular space] => H+ [cytosol] + Uridine [cytosol] | several | - | WP_091520123.1 | -
Xanthosine transport in via proton symport | H+ [extracellular space] + Xanthosine [extracellular space] <=> H+ [cytosol] + Xanthosine [cytosol] | several | - | WP_091520123.1 | -

Genes: WP_091525949.1, WP_091520594.1, WP_091525940.1, WP_091520123.1, WP_091519839.1, WP_091518521.1, WP_091520749.1, WP_091520832.1, WP_091518846.1, WP_091519792.1, WP_091519795.1, WP_091519798.1, WP_091519802.1, WP_091519806.1, WP_091519809.1, WP_091519813.1, WP_091520277.1, WP_091523830.1, WP_091525362.1, WP_091522928.1, WP_091518234.1

Subsystem: Transport, extracellular